Arginine and proline metabolism - Candidatus Planktophila dulcis
KEGG pathway plak00330
Organism: Candidatus Planktophila dulcis (Prokaryotes > Bacteria > Actinomycetota > Planktophila)
Genes are placed on KEGG's reference pathway by orthology. The organism may not use every step.
Class: Metabolism > Amino acid metabolism

[Proline biosynthesis, glutamate => proline (module M00015, complete in this genome)]
Step 1: L-Glutamate => L-Glutamyl 5-phosphate. ATP + L-Glutamate <=> ADP + L-Glutamyl 5-phosphate (R00239, EC 2.7.2.11). Catalysed by glutamate 5-kinase: A1s21155_04685.
Step 2: L-Glutamyl 5-phosphate => L-Glutamate 5-semialdehyde. L-Glutamate 5-semialdehyde + Orthophosphate + NADP+ <=> L-Glutamyl 5-phosphate + NADPH + H+ (R03313, EC 1.2.1.41). Catalysed by glutamate-5-semialdehyde dehydrogenase: A1s21155_04680.
Step 3: L-Glutamate 5-semialdehyde <=> (S)-1-Pyrroline-5-carboxylate. L-Glutamate 5-semialdehyde <=> (S)-1-Pyrroline-5-carboxylate + H2O (R03314). Non-enzymatic.
Step 4: (S)-1-Pyrroline-5-carboxylate <=> L-Proline. L-Proline + NADP+ <=> (S)-1-Pyrroline-5-carboxylate + NADPH + H+ (R01251, EC 1.5.1.2). Catalysed by pyrroline-5-carboxylate reductase: A1s21155_06115.

[Proline degradation, proline => glutamate (module M00970, complete in this genome)]
Step 1: L-Proline => (S)-1-Pyrroline-5-carboxylate. L-Proline + Quinone <=> (S)-1-Pyrroline-5-carboxylate + Hydroquinone (R01253, EC 1.5.5.2). Catalysed by RHH-type transcriptional regulator, proline utilization regulon repressor / proline dehydrogenase / delta 1-pyrroline-5-carboxylate dehydrogenase: A1s21155_06695.
Step 2: (S)-1-Pyrroline-5-carboxylate <=> L-Glutamate 5-semialdehyde. L-Glutamate 5-semialdehyde <=> (S)-1-Pyrroline-5-carboxylate + H2O (R03314). Non-enzymatic.
Step 3: L-Glutamate 5-semialdehyde => L-Glutamate. L-Glutamate 5-semialdehyde + NADP+ + H2O <=> L-Glutamate + NADPH + H+ (R13148, EC 1.2.1.88). Catalysed by RHH-type transcriptional regulator, proline utilization regulon repressor / proline dehydrogenase / delta 1-pyrroline-5-carboxylate dehydrogenase: A1s21155_06695.

[Further reactions]
  L-Arginine => Agmatine. L-Arginine <=> Agmatine + CO2 (R00566, EC 4.1.1.19). Catalysed by arginine decarboxylase: A1s21155_01655.
  N4-Acetylaminobutanal => 4-Acetamidobutanoate. N4-Acetylaminobutanal + NAD+ + H2O <=> 4-Acetamidobutanoate + NADH + H+ (R05050, EC 1.2.1.3). Catalysed by aldehyde dehydrogenase (NAD+): A1s21155_05265.
  (S)-1-Pyrroline-5-carboxylate <=> L-Proline. L-Proline + NAD+ <=> (S)-1-Pyrroline-5-carboxylate + NADH + H+ (R01248, EC 1.5.1.2). Catalysed by pyrroline-5-carboxylate reductase: A1s21155_06115.
  4-Guanidinobutanoate <=> 4-Aminobutanoate. 4-Guanidinobutanoate + H2O <=> 4-Aminobutanoate + Urea (R01990, EC 3.5.3.7). Catalysed by guanidinobutyrase: A1s21155_02180.
  4-Aminobutyraldehyde => 4-Aminobutanoate. 4-Aminobutyraldehyde + NADP+ + H2O <=> 4-Aminobutanoate + NADPH + H+ (R01986, EC 1.2.1.3). Catalysed by aldehyde dehydrogenase (NAD+): A1s21155_05265.
  4-Aminobutyraldehyde => 4-Aminobutanoate. 4-Aminobutyraldehyde + NAD+ + H2O <=> 4-Aminobutanoate + NADH + H+ (R02549, EC 1.2.1.3). Catalysed by aldehyde dehydrogenase (NAD+): A1s21155_05265.
  L-Glutamate 5-semialdehyde => L-Glutamate. L-Glutamate 5-semialdehyde + NAD+ + H2O <=> L-Glutamate + NADH + H+ (R00245, EC 1.2.1.88). Catalysed by RHH-type transcriptional regulator, proline utilization regulon repressor / proline dehydrogenase / delta 1-pyrroline-5-carboxylate dehydrogenase: A1s21155_06695.
  (S)-1-Pyrroline-5-carboxylate => L-Glutamate. (S)-1-Pyrroline-5-carboxylate + NAD+ + 2 H2O <=> L-Glutamate + NADH + H+ (R00707, EC 1.2.1.88). Catalysed by RHH-type transcriptional regulator, proline utilization regulon repressor / proline dehydrogenase / delta 1-pyrroline-5-carboxylate dehydrogenase: A1s21155_06695.
  L-1-Pyrroline-3-hydroxy-5-carboxylate => Hydroxyproline. Hydroxyproline + NAD+ <=> L-1-Pyrroline-3-hydroxy-5-carboxylate + NADH + H+ (R03291, EC 1.5.1.2). Catalysed by pyrroline-5-carboxylate reductase: A1s21155_06115.
  L-1-Pyrroline-3-hydroxy-5-carboxylate => Hydroxyproline. Hydroxyproline + NADP+ <=> L-1-Pyrroline-3-hydroxy-5-carboxylate + NADPH + H+ (R03293, EC 1.5.1.2). Catalysed by pyrroline-5-carboxylate reductase: A1s21155_06115.
  L-4-Hydroxyglutamate semialdehyde => L-erythro-4-Hydroxyglutamate. L-erythro-4-Hydroxyglutamate + NADH + H+ <=> L-4-Hydroxyglutamate semialdehyde + NAD+ + H2O (R05051, EC 1.2.1.88). Catalysed by RHH-type transcriptional regulator, proline utilization regulon repressor / proline dehydrogenase / delta 1-pyrroline-5-carboxylate dehydrogenase: A1s21155_06695.
  L-erythro-4-Hydroxyglutamate => (4R)-4-Hydroxy-2-oxoglutarate. L-erythro-4-Hydroxyglutamate + 2-Oxoglutarate <=> (4R)-4-Hydroxy-2-oxoglutarate + L-Glutamate (R05052, EC 2.6.1.1). Catalysed by aspartate aminotransferase: A1s21155_05770.
  L-1-Pyrroline-3-hydroxy-5-carboxylate => L-erythro-4-Hydroxyglutamate. L-1-Pyrroline-3-hydroxy-5-carboxylate + NAD+ + 2 H2O <=> L-erythro-4-Hydroxyglutamate + NADH + H+ (R04444, EC 1.2.1.88). Catalysed by RHH-type transcriptional regulator, proline utilization regulon repressor / proline dehydrogenase / delta 1-pyrroline-5-carboxylate dehydrogenase: A1s21155_06695.
  L-1-Pyrroline-3-hydroxy-5-carboxylate => L-erythro-4-Hydroxyglutamate. L-1-Pyrroline-3-hydroxy-5-carboxylate + NADP+ + 2 H2O <=> L-erythro-4-Hydroxyglutamate + NADPH + H+ (R04445, EC 1.2.1.88). Catalysed by RHH-type transcriptional regulator, proline utilization regulon repressor / proline dehydrogenase / delta 1-pyrroline-5-carboxylate dehydrogenase: A1s21155_06695.
  L-Proline <=> D-Proline (R01255, EC 5.1.1.4). Catalysed by proline racemase: A1s21155_03810.

[Modules complete in this genome]
  Proline biosynthesis, glutamate => proline (M00015)
  Proline degradation, proline => glutamate (M00970)
